MapMan bin: Coenzyme metabolism > iron-sulfur cluster assembly machinery > plastidial SUF system > assembly phase > SUF-SE sulfur transfer complex > component SUF-E1
Species: Brachypodium distachyon
Database: MapMan bin assignment (PLAZA 5.0)
Identifier: 7.11.1.1.2.2
Parent bin: Coenzyme metabolism > iron-sulfur cluster assembly machinery > plastidial SUF system > assembly phase > SUF-SE sulfur transfer complex

Genes assigned to this bin (1):
- LOC100824233 (sufE-like protein 1, chloroplastic/mitochondrial)
